Target: CBS
Organism: Homo sapiens
Evidence: text mining, prediction, high-throughput screens or automatic expansion of pathway diagrams; not curated as such by hand
Identifier: P35520
Protein name: Cystathionine beta-synthase

Text-mined or predicted regulation:
- RELA (Transcription factor p65) induces transcription of CBS [ExTRI; PMID 23699514]
- Transcription factors without a cited paper, each regulates transcription of CBS: CEBPA, EGR1, FOS, HNF4A, STAT1, TFAP2C, ZNF263 [PAZAR, DoRothEA confidence D]; E2F4, JUN, MYB, TFAP2A, USF2 [RegNetwork, TRED, DoRothEA confidence D]; ZBTB7A [ENCODE-proximal]